Organism: Sedimentisphaera cyanobacteriorum. Proteins placed by automatic annotation (unreviewed entries).

Sub-pathway: 5-phospho-alpha-D-ribose 1-diphosphate from D-ribose 5-phosphate (route I)
Step 1 of 1: ribose-phosphate diphosphokinase (EC 2.7.6.1). Genes: prs (L21SP3_00412, A0A1Q2HMY8)
  D-ribose 5-phosphate + ATP = 5-phospho-alpha-D-ribose 1-diphosphate + AMP + H(+) [RHEA:15609]

Pathway: 5-phospho-alpha-D-ribose 1-diphosphate biosynthesis (metabolic intermediate biosynthesis) in Sedimentisphaera cyanobacteriorum.
